Organism: Homo sapiens

Components:
BCAS4 (Breast carcinoma-amplified sequence 4, UniProt Q8TDM0)
SRCIN1 (SRC kinase signaling inhibitor 1, UniProt Q9C0H9)

hu.MAP: huMAP3_00394.1
Evidence: machine learning method evidence used in automatic assertion (ECO:0008004)

Complex: Predicted complex BCAS4-SRCIN1
Complex Portal accession: CPX-25682